Clusters of the STRING functional association network
Organism: Paracoccus contaminans
Each line gives the genes, then the name.

ARJ68336.1 (Cysteine synthase A); B0A89_00465 (tRNA-Leu); ARJ68745.1 (Aminotransferase); ARJ68755.1 (Methylenetetrahydrofolate reductase [NAD(P)H]); ahcY (Adenosylhomocysteinase); ARJ69917.1 (O-acetylhomoserine aminocarboxypropyltransferase); ARJ69998.1 (O-succinylhomoserine sulfhydrylase); metAA (Homoserine O-succinyltransferase) -> Methionine metabolic process, and Cysteine biosynthetic process from serine
hisF (Imidazole glycerol phosphate synthase subunit HisF); hisE (phosphoribosyl-ATP diphosphatase); trpF (N-(5'-phosphoribosyl)anthranilate isomerase); trpB (Tryptophan synthase subunit beta); ARJ68374.1 (Cyclohexadienyl dehydrogenase); hisC (Histidinol-phosphate transaminase); ARJ68399.1 (ATP phosphoribosyltransferase); ARJ68400.1 (ATP phosphoribosyltransferase regulatory subunit); hisD (Histidinol dehydrogenase); hisH (Imidazole glycerol phosphate synthase subunit HisH); hisB (Imidazoleglycerol-phosphate dehydratase); trpE (Anthranilate synthase component I); ARJ68459.1 (Aminodeoxychorismate/anthranilate synthase component II); trpD (Anthranilate phosphoribosyltransferase); trpC (Indole-3-glycerol phosphate synthase); aroQ (Type II 3-dehydroquinate dehydratase); hisI (phosphoribosyl-AMP cyclohydrolase); ARJ68759.1 (Histidinol-phosphate aminotransferase); ARJ68876.1 (Hypothetical protein); ARJ68905.1 (Catalyzes the transamination of D-amino acids and their alpha-keto aci); dadA (D-amino acid dehydrogenase small subunit); aroE (Shikimate dehydrogenase); ARJ69589.1 (Aspartate aminotransferase); ARJ69721.1 (Shikimate dehydrogenase); ARJ70850.1 (Glycerol-3-phosphate dehydrogenase); aroC (Chorismate synthase); aroA (3-phosphoshikimate 1-carboxyvinyltransferase); ARJ70884.1 (Prephenate dehydratase); ARJ70206.1 (Amino acid dehydrogenase); ARJ70268.1 (3-deoxy-7-phosphoheptulonate synthase class II); trpA (Tryptophan synthase subunit alpha); ARJ70522.1 (Alanine racemase); hisA (1-(5-phosphoribosyl)-5-[(5- phosphoribosylamino)methylideneamino]imida); aroB (Single-stranded DNA-binding protein); aroK (Shikimate kinase) -> Phenylalanine, tyrosine and tryptophan biosynthesis, and Histidine biosynthetic process
hisF (Imidazole glycerol phosphate synthase subunit HisF); hisE (phosphoribosyl-ATP diphosphatase); ARJ68374.1 (Cyclohexadienyl dehydrogenase); hisC (Histidinol-phosphate transaminase); ARJ68399.1 (ATP phosphoribosyltransferase); ARJ68400.1 (ATP phosphoribosyltransferase regulatory subunit); hisD (Histidinol dehydrogenase); hisH (Imidazole glycerol phosphate synthase subunit HisH); hisB (Imidazoleglycerol-phosphate dehydratase); hisI (phosphoribosyl-AMP cyclohydrolase); ARJ68759.1 (Histidinol-phosphate aminotransferase); ARJ68905.1 (Catalyzes the transamination of D-amino acids and their alpha-keto aci); dadA (D-amino acid dehydrogenase small subunit); ARJ69589.1 (Aspartate aminotransferase); ARJ70850.1 (Glycerol-3-phosphate dehydrogenase); ARJ70884.1 (Prephenate dehydratase); ARJ70206.1 (Amino acid dehydrogenase); ARJ70522.1 (Alanine racemase); hisA (1-(5-phosphoribosyl)-5-[(5- phosphoribosylamino)methylideneamino]imida) -> Histidine biosynthetic process, and D-amino acid metabolic process
ARJ68374.1 (Cyclohexadienyl dehydrogenase); hisC (Histidinol-phosphate transaminase); ARJ68759.1 (Histidinol-phosphate aminotransferase); ARJ68905.1 (Catalyzes the transamination of D-amino acids and their alpha-keto aci); dadA (D-amino acid dehydrogenase small subunit); ARJ69589.1 (Aspartate aminotransferase); ARJ70850.1 (Glycerol-3-phosphate dehydrogenase); ARJ70884.1 (Prephenate dehydratase); ARJ70206.1 (Amino acid dehydrogenase); ARJ70522.1 (Alanine racemase) -> Novobiocin biosynthesis, and D-amino acid metabolic process
ARJ68374.1 (Cyclohexadienyl dehydrogenase); hisC (Histidinol-phosphate transaminase); ARJ68759.1 (Histidinol-phosphate aminotransferase); ARJ69589.1 (Aspartate aminotransferase); ARJ70884.1 (Prephenate dehydratase) -> Novobiocin biosynthesis
hisF (Imidazole glycerol phosphate synthase subunit HisF); hisD (Histidinol dehydrogenase); hisH (Imidazole glycerol phosphate synthase subunit HisH); hisB (Imidazoleglycerol-phosphate dehydratase); hisI (phosphoribosyl-AMP cyclohydrolase); hisA (1-(5-phosphoribosyl)-5-[(5- phosphoribosylamino)methylideneamino]imida) -> Histidine biosynthesis
trpF (N-(5'-phosphoribosyl)anthranilate isomerase); trpB (Tryptophan synthase subunit beta); trpE (Anthranilate synthase component I); ARJ68459.1 (Aminodeoxychorismate/anthranilate synthase component II); trpD (Anthranilate phosphoribosyltransferase); trpC (Indole-3-glycerol phosphate synthase); aroQ (Type II 3-dehydroquinate dehydratase); aroE (Shikimate dehydrogenase); ARJ69721.1 (Shikimate dehydrogenase); aroC (Chorismate synthase); aroA (3-phosphoshikimate 1-carboxyvinyltransferase); trpA (Tryptophan synthase subunit alpha); aroB (Single-stranded DNA-binding protein); aroK (Shikimate kinase) -> Aromatic amino acid biosynthesis
trpF (N-(5'-phosphoribosyl)anthranilate isomerase); trpB (Tryptophan synthase subunit beta); trpE (Anthranilate synthase component I); ARJ68459.1 (Aminodeoxychorismate/anthranilate synthase component II); trpD (Anthranilate phosphoribosyltransferase); trpC (Indole-3-glycerol phosphate synthase); trpA (Tryptophan synthase subunit alpha) -> Tryptophan biosynthesis
aroE (Shikimate dehydrogenase); aroC (Chorismate synthase); aroA (3-phosphoshikimate 1-carboxyvinyltransferase); aroB (Single-stranded DNA-binding protein); aroK (Shikimate kinase) -> Chorismate biosynthetic process
purL (Phosphoribosylformylglycinamidine synthase II); gmk (Guanylate kinase); ARJ68343.1 (Ribonucleoside-diphosphate reductase, adenosylcobalamin-dependent); tdk (Thymidine kinase); tmk (dTMP kinase); gpt (Xanthine phosphoribosyltransferase); ARJ68508.1 (Multifunctional 2',3'-cyclic-nucleotide 2'-phosphodiesterase/5'-nucleo); purA (Adenylosuccinate synthase); ARJ68549.1 (Nucleoside hydrolase); ARJ68612.1 (Adenylosuccinate lyase); pyrC (Dihydroorotase); pyrE (Orotate phosphoribosyltransferase); purQ (Phosphoribosylformylglycinamidine synthase I); ARJ70690.1 (Hypothetical protein); pcm (protein-L-isoaspartate O-methyltransferase); surE (5'/3'-nucleotidase SurE); ARJ68863.1 (Hypothetical protein); folD (Bifunctional methylenetetrahydrofolate dehydrogenase/methenyltetrahydr); adk (Adenylate kinase); amn (AMP nucleosidase); pyrF (Orotidine 5'-phosphate decarboxylase); purH (Bifunctional phosphoribosylaminoimidazolecarboxamide formyltransferase); ndk (Nucleoside-diphosphate kinase); pyrB (Aspartate carbamoyltransferase); ARJ69482.1 (Dihydroorotase); ARJ70804.1 (Permease); thyX (Thymidylate synthase (FAD)); ARJ69631.1 (Aminotransferase); ade (Adenine deaminase); ARJ70845.1 (Dihydroorotate dehydrogenase (quinone)); purC (Phosphoribosylaminoimidazolesuccinocarboxamide synthase); purS (Phosphoribosylformylglycinamidine synthase); ARJ69893.1 (Cytidine deaminase); ARJ69894.1 (Adenosine deaminase); upp (Uracil phosphoribosyltransferase); ARJ69896.1 (Hypothetical protein); purE (5-(carboxyamino)imidazole ribonucleotide mutase); purK (5-(carboxyamino)imidazole ribonucleotide synthase); ARJ69963.1 (2'-deoxycytidine 5'-triphosphate deaminase); guaA (GMP synthase (glutamine-hydrolyzing)); guaB (IMP dehydrogenase); ARJ70259.1 (Ribonucleoside-diphosphate reductase, adenosylcobalamin-dependent); fhs (Formate--tetrahydrofolate ligase); purM (Phosphoribosylformylglycinamidine cyclo-ligase); purN (Phosphoribosylglycinamide formyltransferase); adk-2 (Adenylate kinase); pyrG (CTP synthetase); purD (Phosphoribosylamine--glycine ligase); ARJ70949.1 (Guanine permease) -> Nucleoside monophosphate metabolic process, and Pyrimidine metabolism
purL (Phosphoribosylformylglycinamidine synthase II); gmk (Guanylate kinase); ARJ68343.1 (Ribonucleoside-diphosphate reductase, adenosylcobalamin-dependent); tdk (Thymidine kinase); tmk (dTMP kinase); gpt (Xanthine phosphoribosyltransferase); purA (Adenylosuccinate synthase); ARJ68612.1 (Adenylosuccinate lyase); pyrC (Dihydroorotase); pyrE (Orotate phosphoribosyltransferase); purQ (Phosphoribosylformylglycinamidine synthase I); folD (Bifunctional methylenetetrahydrofolate dehydrogenase/methenyltetrahydr); adk (Adenylate kinase); pyrF (Orotidine 5'-phosphate decarboxylase); purH (Bifunctional phosphoribosylaminoimidazolecarboxamide formyltransferase); ndk (Nucleoside-diphosphate kinase); pyrB (Aspartate carbamoyltransferase); ARJ69482.1 (Dihydroorotase); ARJ70804.1 (Permease); thyX (Thymidylate synthase (FAD)); ARJ69631.1 (Aminotransferase); ARJ70845.1 (Dihydroorotate dehydrogenase (quinone)); purC (Phosphoribosylaminoimidazolesuccinocarboxamide synthase); purS (Phosphoribosylformylglycinamidine synthase); purE (5-(carboxyamino)imidazole ribonucleotide mutase); purK (5-(carboxyamino)imidazole ribonucleotide synthase); ARJ69963.1 (2'-deoxycytidine 5'-triphosphate deaminase); guaA (GMP synthase (glutamine-hydrolyzing)); guaB (IMP dehydrogenase); ARJ70259.1 (Ribonucleoside-diphosphate reductase, adenosylcobalamin-dependent); fhs (Formate--tetrahydrofolate ligase); purM (Phosphoribosylformylglycinamidine cyclo-ligase); purN (Phosphoribosylglycinamide formyltransferase); adk-2 (Adenylate kinase); pyrG (CTP synthetase); purD (Phosphoribosylamine--glycine ligase); ARJ70949.1 (Guanine permease) -> Nucleoside monophosphate metabolic process, and Permease family
purL (Phosphoribosylformylglycinamidine synthase II); gmk (Guanylate kinase); gpt (Xanthine phosphoribosyltransferase); purA (Adenylosuccinate synthase); ARJ68612.1 (Adenylosuccinate lyase); pyrC (Dihydroorotase); pyrE (Orotate phosphoribosyltransferase); purQ (Phosphoribosylformylglycinamidine synthase I); folD (Bifunctional methylenetetrahydrofolate dehydrogenase/methenyltetrahydr); pyrF (Orotidine 5'-phosphate decarboxylase); purH (Bifunctional phosphoribosylaminoimidazolecarboxamide formyltransferase); pyrB (Aspartate carbamoyltransferase); ARJ69482.1 (Dihydroorotase); ARJ70804.1 (Permease); ARJ70845.1 (Dihydroorotate dehydrogenase (quinone)); purC (Phosphoribosylaminoimidazolesuccinocarboxamide synthase); purS (Phosphoribosylformylglycinamidine synthase); purE (5-(carboxyamino)imidazole ribonucleotide mutase); purK (5-(carboxyamino)imidazole ribonucleotide synthase); guaA (GMP synthase (glutamine-hydrolyzing)); guaB (IMP dehydrogenase); fhs (Formate--tetrahydrofolate ligase); purM (Phosphoribosylformylglycinamidine cyclo-ligase); purN (Phosphoribosylglycinamide formyltransferase); purD (Phosphoribosylamine--glycine ligase); ARJ70949.1 (Guanine permease) -> Ribonucleoside monophosphate metabolic process
purL (Phosphoribosylformylglycinamidine synthase II); gmk (Guanylate kinase); gpt (Xanthine phosphoribosyltransferase); purA (Adenylosuccinate synthase); ARJ68612.1 (Adenylosuccinate lyase); purQ (Phosphoribosylformylglycinamidine synthase I); folD (Bifunctional methylenetetrahydrofolate dehydrogenase/methenyltetrahydr); purH (Bifunctional phosphoribosylaminoimidazolecarboxamide formyltransferase); purC (Phosphoribosylaminoimidazolesuccinocarboxamide synthase); purS (Phosphoribosylformylglycinamidine synthase); purE (5-(carboxyamino)imidazole ribonucleotide mutase); purK (5-(carboxyamino)imidazole ribonucleotide synthase); guaA (GMP synthase (glutamine-hydrolyzing)); guaB (IMP dehydrogenase); fhs (Formate--tetrahydrofolate ligase); purM (Phosphoribosylformylglycinamidine cyclo-ligase); purN (Phosphoribosylglycinamide formyltransferase); purD (Phosphoribosylamine--glycine ligase) -> Purine biosynthesis
purL (Phosphoribosylformylglycinamidine synthase II); ARJ68612.1 (Adenylosuccinate lyase); purQ (Phosphoribosylformylglycinamidine synthase I); purH (Bifunctional phosphoribosylaminoimidazolecarboxamide formyltransferase); purC (Phosphoribosylaminoimidazolesuccinocarboxamide synthase); purS (Phosphoribosylformylglycinamidine synthase); purE (5-(carboxyamino)imidazole ribonucleotide mutase); purK (5-(carboxyamino)imidazole ribonucleotide synthase); purM (Phosphoribosylformylglycinamidine cyclo-ligase); purN (Phosphoribosylglycinamide formyltransferase); purD (Phosphoribosylamine--glycine ligase) -> IMP metabolic process
purH (Bifunctional phosphoribosylaminoimidazolecarboxamide formyltransferase); purE (5-(carboxyamino)imidazole ribonucleotide mutase); purK (5-(carboxyamino)imidazole ribonucleotide synthase); purM (Phosphoribosylformylglycinamidine cyclo-ligase); purN (Phosphoribosylglycinamide formyltransferase); purD (Phosphoribosylamine--glycine ligase) -> IMP metabolic process
gmk (Guanylate kinase); gpt (Xanthine phosphoribosyltransferase); purA (Adenylosuccinate synthase); guaA (GMP synthase (glutamine-hydrolyzing)); guaB (IMP dehydrogenase) -> GMP metabolic process
pyrC (Dihydroorotase); pyrE (Orotate phosphoribosyltransferase); pyrF (Orotidine 5'-phosphate decarboxylase); pyrB (Aspartate carbamoyltransferase); ARJ69482.1 (Dihydroorotase); ARJ70845.1 (Dihydroorotate dehydrogenase (quinone)) -> De novo UMP biosynthetic process
tdk (Thymidine kinase); tmk (dTMP kinase); ndk (Nucleoside-diphosphate kinase); thyX (Thymidylate synthase (FAD)); ARJ69631.1 (Aminotransferase); ARJ69963.1 (2'-deoxycytidine 5'-triphosphate deaminase); pyrG (CTP synthetase) -> Pyrimidine nucleoside triphosphate metabolic process, and dUTPase-like superfamily
ARJ68508.1 (Multifunctional 2',3'-cyclic-nucleotide 2'-phosphodiesterase/5'-nucleo); ARJ68549.1 (Nucleoside hydrolase); ARJ70690.1 (Hypothetical protein); pcm (protein-L-isoaspartate O-methyltransferase); surE (5'/3'-nucleotidase SurE); ARJ68863.1 (Hypothetical protein); amn (AMP nucleosidase); ade (Adenine deaminase); ARJ69893.1 (Cytidine deaminase); ARJ69894.1 (Adenosine deaminase); upp (Uracil phosphoribosyltransferase); ARJ69896.1 (Hypothetical protein) -> Mixed, incl. Deaminase activity, and Nucleotidase activity
ARJ68508.1 (Multifunctional 2',3'-cyclic-nucleotide 2'-phosphodiesterase/5'-nucleo); ARJ69893.1 (Cytidine deaminase); ARJ69894.1 (Adenosine deaminase); upp (Uracil phosphoribosyltransferase); ARJ69896.1 (Hypothetical protein) -> Deaminase activity, and SPOR domain
coaX (Pantothenate kinase); nusB (Transcription antitermination factor NusB); ribH (6,7-dimethyl-8-ribityllumazine synthase); ribB (3,4-dihydroxy-2-butanone-4-phosphate synthase); ARJ70631.1 (Hypothetical protein); ARJ68524.1 (Riboflavin synthase); ARJ70634.1 (Riboflavin biosynthesis protein RibD); pntB (NAD(P) transhydrogenase subunit beta); ARJ68552.1 (NAD(P) transhydrogenase subunit alpha); coaD (Pantetheine-phosphate adenylyltransferase); ARJ68750.1 (CDP-diacylglycerol--glycerol-3-phosphate 3-phosphatidyltransferase); ARJ68769.1 (Bifunctional folylpolyglutamate synthase/dihydrofolate synthase); ARJ68776.1 (Competence/damage-inducible protein A); nadE (NAD+ synthase); B0A89_04730 (DNA mismatch repair protein MutS); ARJ70720.1 (Nicotinamidase); pncB (Nicotinate phosphoribosyltransferase); ARJ69243.1 (Alkaline phosphatase); ARJ69567.1 (Alkaline phosphatase); cobB (NAD-dependent protein deacylase); nadK (NAD kinase); ARJ69673.1 (Dihydroneopterin aldolase); ARJ69674.1 (Dihydropteroate synthase); ARJ69800.1 (Bifunctional phosphopantothenoylcysteine decarboxylase/phosphopantothe); nadD (Nicotinic acid mononucleotide adenylyltransferase); ARJ69977.1 (Nucleoside triphosphate pyrophosphohydrolase); ARJ70868.1 (GTP cyclohydrolase I FolE2); ARJ70123.1 (NADH pyrophosphatase); ARJ70270.1 (2-amino-4-hydroxy-6- hydroxymethyldihydropteridine diphosphokinase); ARJ70479.1 (Phosphatidylglycerophosphatase A); ARJ70480.1 (Damage-inducible protein CinA); ARJ70926.1 (Hypothetical protein); ARJ70927.1 (Riboflavin biosynthesis protein RibF) -> Mixed, incl. Nicotinate and nicotinamide metabolism, and Folate biosynthesis
coaX (Pantothenate kinase); nusB (Transcription antitermination factor NusB); ribH (6,7-dimethyl-8-ribityllumazine synthase); ribB (3,4-dihydroxy-2-butanone-4-phosphate synthase); ARJ70631.1 (Hypothetical protein); ARJ68524.1 (Riboflavin synthase); ARJ70634.1 (Riboflavin biosynthesis protein RibD); coaD (Pantetheine-phosphate adenylyltransferase); ARJ68750.1 (CDP-diacylglycerol--glycerol-3-phosphate 3-phosphatidyltransferase); ARJ68769.1 (Bifunctional folylpolyglutamate synthase/dihydrofolate synthase); ARJ68776.1 (Competence/damage-inducible protein A); ARJ69243.1 (Alkaline phosphatase); ARJ69567.1 (Alkaline phosphatase); ARJ69673.1 (Dihydroneopterin aldolase); ARJ69674.1 (Dihydropteroate synthase); ARJ69800.1 (Bifunctional phosphopantothenoylcysteine decarboxylase/phosphopantothe); ARJ70868.1 (GTP cyclohydrolase I FolE2); ARJ70270.1 (2-amino-4-hydroxy-6- hydroxymethyldihydropteridine diphosphokinase); ARJ70479.1 (Phosphatidylglycerophosphatase A); ARJ70480.1 (Damage-inducible protein CinA); ARJ70926.1 (Hypothetical protein); ARJ70927.1 (Riboflavin biosynthesis protein RibF) -> Mixed, incl. Folate biosynthesis, and Riboflavin metabolism
coaX (Pantothenate kinase); nusB (Transcription antitermination factor NusB); ribH (6,7-dimethyl-8-ribityllumazine synthase); ribB (3,4-dihydroxy-2-butanone-4-phosphate synthase); ARJ70631.1 (Hypothetical protein); ARJ68524.1 (Riboflavin synthase); ARJ70634.1 (Riboflavin biosynthesis protein RibD); coaD (Pantetheine-phosphate adenylyltransferase); ARJ69800.1 (Bifunctional phosphopantothenoylcysteine decarboxylase/phosphopantothe); ARJ70926.1 (Hypothetical protein); ARJ70927.1 (Riboflavin biosynthesis protein RibF) -> Riboflavin metabolism, and Coenzyme A metabolic process
nusB (Transcription antitermination factor NusB); ribH (6,7-dimethyl-8-ribityllumazine synthase); ribB (3,4-dihydroxy-2-butanone-4-phosphate synthase); ARJ68524.1 (Riboflavin synthase); ARJ70634.1 (Riboflavin biosynthesis protein RibD) -> Riboflavin metabolism
ARJ68769.1 (Bifunctional folylpolyglutamate synthase/dihydrofolate synthase); ARJ69243.1 (Alkaline phosphatase); ARJ69567.1 (Alkaline phosphatase); ARJ69673.1 (Dihydroneopterin aldolase); ARJ69674.1 (Dihydropteroate synthase); ARJ70868.1 (GTP cyclohydrolase I FolE2); ARJ70270.1 (2-amino-4-hydroxy-6- hydroxymethyldihydropteridine diphosphokinase) -> Pteridine-containing compound biosynthetic process, and Alkaline phosphatase activity
pntB (NAD(P) transhydrogenase subunit beta); ARJ68552.1 (NAD(P) transhydrogenase subunit alpha); nadE (NAD+ synthase); B0A89_04730 (DNA mismatch repair protein MutS); ARJ70720.1 (Nicotinamidase); pncB (Nicotinate phosphoribosyltransferase); cobB (NAD-dependent protein deacylase); nadK (NAD kinase); nadD (Nicotinic acid mononucleotide adenylyltransferase); ARJ69977.1 (Nucleoside triphosphate pyrophosphohydrolase); ARJ70123.1 (NADH pyrophosphatase) -> Nicotinate and nicotinamide metabolism
pntB (NAD(P) transhydrogenase subunit beta); ARJ68552.1 (NAD(P) transhydrogenase subunit alpha); nadE (NAD+ synthase); cobB (NAD-dependent protein deacylase); nadK (NAD kinase); nadD (Nicotinic acid mononucleotide adenylyltransferase) -> Nicotinate and nicotinamide metabolism
ARJ68309.1 (Ribokinase); ARJ68328.1 (2-hydroxy-acid oxidase); ARJ70591.1 (Hypothetical protein); lipB (Lipoate-protein ligase B); ARJ68378.1 (Dihydrolipoyl dehydrogenase); ARJ68385.1 (Citramalate synthase); ARJ68388.1 (Fructose-bisphosphatase class II); pgk (Phosphoglycerate kinase); ARJ68395.1 (Fructose-bisphosphate aldolase); leuA (2-isopropylmalate synthase); lldD (Alpha-hydroxy-acid oxidizing enzyme); ARJ70651.1 (Type I glyceraldehyde-3-phosphate dehydrogenase); ARJ68648.1 (Type I glyceraldehyde-3-phosphate dehydrogenase); ARJ68726.1 (Isocitrate dehydrogenase); ARJ68760.1 (Thiamine pyrophosphate-binding protein); ilvD (Dihydroxy-acid dehydratase); ARJ68806.1 (Ribulose-phosphate 3-epimerase); ARJ68810.1 (Sugar kinase); ilvE (Branched-chain amino acid aminotransferase); tal (Fructose-6-phosphate aldolase); ARJ69414.1 (Pyruvate dehydrogenase complex dihydrolipoamide acetyltransferase); ARJ69416.1 (Pyruvate dehydrogenase complex E1 component subunit beta); pdhA (Pyruvate dehydrogenase (acetyl-transferring) E1 component subunit alph); ilvC (Ketol-acid reductoisomerase); leuC (3-isopropylmalate dehydratase large subunit); leuD (3-isopropylmalate dehydratase small subunit); leuB (3-isopropylmalate dehydrogenase); ARJ69544.1 (Pyruvate kinase); ARJ69671.1 (Pyruvate, phosphate dikinase); ARJ69682.1 (Dihydrolipoyl dehydrogenase); ARJ69685.1 (Dihydrolipoamide succinyltransferase); ARJ69686.1 (2-oxoglutarate dehydrogenase E1 component); sucD (succinate--CoA ligase subunit alpha); sucC (succinate--CoA ligase subunit beta); ARJ69833.1 (Succinate dehydrogenase, cytochrome b556 subunit); ARJ69834.1 (Succinate dehydrogenase); ARJ69835.1 (Succinate dehydrogenase flavoprotein subunit); ARJ69839.1 (Succinate dehydrogenase iron-sulfur subunit); pckA (Phosphoenolpyruvate carboxykinase (ATP)); ARJ69869.1 (SAM-dependent methyltransferase); ARJ69870.1 (PIN domain-containing protein); zwf (Glucose-6-phosphate dehydrogenase); pgl (6-phosphogluconolactonase); pgi (Glucose-6-phosphate isomerase); tpiA (Triose-phosphate isomerase); ARJ69991.1 (Aconitate hydratase 1); ARJ70131.1 (Acetolactate synthase small subunit); ARJ70133.1 (Acetolactate synthase 3 large subunit); ARJ70136.1 (Keto-deoxy-phosphogluconate aldolase); ARJ70273.1 (Citrate (Si)-synthase); lipA (Lipoyl synthase); ARJ70476.1 (Glutathione-disulfide reductase); rpiA (Ribose 5-phosphate isomerase A); edd (Phosphogluconate dehydratase); ARJ70549.1 (Transketolase); prs (Phosphoribosylpyrophosphate synthetase); eno (Phosphopyruvate hydratase) -> Carbon metabolism, and Valine, leucine and isoleucine biosynthesis
ARJ68309.1 (Ribokinase); ARJ70591.1 (Hypothetical protein); lipB (Lipoate-protein ligase B); ARJ68378.1 (Dihydrolipoyl dehydrogenase); ARJ68388.1 (Fructose-bisphosphatase class II); pgk (Phosphoglycerate kinase); ARJ68395.1 (Fructose-bisphosphate aldolase); ARJ70651.1 (Type I glyceraldehyde-3-phosphate dehydrogenase); ARJ68648.1 (Type I glyceraldehyde-3-phosphate dehydrogenase); ARJ68726.1 (Isocitrate dehydrogenase); ARJ68806.1 (Ribulose-phosphate 3-epimerase); ARJ68810.1 (Sugar kinase); tal (Fructose-6-phosphate aldolase); ARJ69414.1 (Pyruvate dehydrogenase complex dihydrolipoamide acetyltransferase); ARJ69416.1 (Pyruvate dehydrogenase complex E1 component subunit beta); pdhA (Pyruvate dehydrogenase (acetyl-transferring) E1 component subunit alph); ARJ69544.1 (Pyruvate kinase); ARJ69671.1 (Pyruvate, phosphate dikinase); ARJ69682.1 (Dihydrolipoyl dehydrogenase); ARJ69685.1 (Dihydrolipoamide succinyltransferase); ARJ69686.1 (2-oxoglutarate dehydrogenase E1 component); sucD (succinate--CoA ligase subunit alpha); sucC (succinate--CoA ligase subunit beta); ARJ69833.1 (Succinate dehydrogenase, cytochrome b556 subunit); ARJ69834.1 (Succinate dehydrogenase); ARJ69835.1 (Succinate dehydrogenase flavoprotein subunit); ARJ69839.1 (Succinate dehydrogenase iron-sulfur subunit); pckA (Phosphoenolpyruvate carboxykinase (ATP)); ARJ69869.1 (SAM-dependent methyltransferase); ARJ69870.1 (PIN domain-containing protein); zwf (Glucose-6-phosphate dehydrogenase); pgl (6-phosphogluconolactonase); pgi (Glucose-6-phosphate isomerase); tpiA (Triose-phosphate isomerase); ARJ69991.1 (Aconitate hydratase 1); ARJ70136.1 (Keto-deoxy-phosphogluconate aldolase); ARJ70273.1 (Citrate (Si)-synthase); lipA (Lipoyl synthase); ARJ70476.1 (Glutathione-disulfide reductase); rpiA (Ribose 5-phosphate isomerase A); edd (Phosphogluconate dehydratase); ARJ70549.1 (Transketolase); prs (Phosphoribosylpyrophosphate synthetase); eno (Phosphopyruvate hydratase) -> Carbon metabolism
ARJ68309.1 (Ribokinase); ARJ68388.1 (Fructose-bisphosphatase class II); pgk (Phosphoglycerate kinase); ARJ68395.1 (Fructose-bisphosphate aldolase); ARJ70651.1 (Type I glyceraldehyde-3-phosphate dehydrogenase); ARJ68648.1 (Type I glyceraldehyde-3-phosphate dehydrogenase); ARJ68810.1 (Sugar kinase); tal (Fructose-6-phosphate aldolase); ARJ69544.1 (Pyruvate kinase); ARJ69671.1 (Pyruvate, phosphate dikinase); pckA (Phosphoenolpyruvate carboxykinase (ATP)); ARJ69869.1 (SAM-dependent methyltransferase); ARJ69870.1 (PIN domain-containing protein); zwf (Glucose-6-phosphate dehydrogenase); pgl (6-phosphogluconolactonase); pgi (Glucose-6-phosphate isomerase); tpiA (Triose-phosphate isomerase); ARJ70136.1 (Keto-deoxy-phosphogluconate aldolase); edd (Phosphogluconate dehydratase); ARJ70549.1 (Transketolase); eno (Phosphopyruvate hydratase) -> Pentose phosphate pathway, and Carbon fixation in photosynthetic organisms
